Phosphate and sulfur in Prosthecomicrobium hirschii 16
Subsystem of EMBL GEMs Prosthecomicrobium hirschii 16, a genome-scale metabolic model of Prosthecomicrobium hirschii 16. It holds 8 reactions and 2 genes.
The model file names no subsystems; reactions are grouped by the subsystem or pathway that their identifiers have in BiGG, VMH, KEGG or MetaCyc, so a group may be only a fragment of its pathway.

reaction | equation | compartment | EC | gene rule | PMID
FMN dependent monooxygenase  ethanesulfonate | O2 + Ethanesulfonate + Flavin mononucleotide reduced → Acetaldehyde + FMN + H+ + H2O + Sulfite | cytosol | - | WP_054358876.1 | -
Sulfite reductase  NADPH2 | 4 H+ + 3 Nicotinamide adenine dinucleotide phosphate - reduced + Sulfite → 3 H2O + Hydrogen sulfide + 3 Nicotinamide adenine dinucleotide phosphate | cytosol | 1.8.1.2 | WP_054359990.1 | -
FmnRD dependent monooxygenase  methanesulfonate | Methanesulfonate + O2 + Flavin mononucleotide reduced → Formaldehyde + FMN + H+ + H2O + Sulfite | cytosol | - | WP_054358876.1 | -
FMN dependent monooxygenase  butanesulfonate | O2 + Butanesulfonate + Flavin mononucleotide reduced → Butanal + FMN + H+ + H2O + Sulfite | cytosol | - | WP_054358876.1 | -
FMN dependent monooxygenase  hexanesulfonate | O2 + Flavin mononucleotide reduced + Hexanesulfonate → FMN + H+ + H2O + Sulfite + Hexanal | cytosol | - | WP_054358876.1 | -
FMN dependent monooxygenase  taurine | O2 + Taurine + Flavin mononucleotide reduced → FMN + H+ + H2O + Sulfite + Aminoacetaldehyde | cytosol | - | WP_054358876.1 | -
FMN dependent monooxygenase  sulfoacetate | O2 + Flavin mononucleotide reduced + Sulfoacetate → FMN + Glyoxylate + H+ + H2O + Sulfite | cytosol | - | WP_054358876.1 | -
FMN dependent monooxygenase  isethionate | O2 + Flavin mononucleotide reduced + Isethionate → FMN + Glycolaldehyde + H+ + H2O + Sulfite | cytosol | - | WP_054358876.1 | -